UDP-alpha-D-glucuronate biosynthesis in Cystobacter fuscus DSM 2262

Class: Nucleotide-sugar biosynthesis. Proteins placed by automatic annotation (unreviewed entries).

Sub-pathway: UDP-alpha-D-glucuronate from UDP-alpha-D-glucose
Step 1 of 1: UDP-glucose 6-dehydrogenase (EC 1.1.1.22). Genes: D187_001978 (S9PBJ5), D187_001204 (S9PED5), D187_003925 (S9QPD8)
  UDP-alpha-D-glucose + 2 NAD(+) + H2O = UDP-alpha-D-glucuronate + 2 NADH + 3 H(+) [RHEA:23596]
